L-lysine degradation via saccharopine pathway in Phallusia mammillata

Class: Amino-acid degradation. Proteins placed by automatic annotation (unreviewed entries).

Other members. Genes: Aass (A0A6F9D4V5), Dlst (A0A6F9DBV6)
